# Valine, leucine and isoleucine degradation - Skermania pinensis
KEGG pathway spin00280
Organism: Skermania pinensis (Prokaryotes > Bacteria > Actinomycetota > Skermania)
Projected from a reference pathway through KEGG orthologs, so not all of it need apply to this organism.
Class: Metabolism > Amino acid metabolism

Propanoyl-CoA metabolism, propanoyl-CoA => succinyl-CoA (module M00741, complete in this genome):
Step 1: Propanoyl-CoA => (S)-Methylmalonyl-CoA. ATP + Propanoyl-CoA + HCO3- <=> ADP + Orthophosphate + (S)-Methylmalonyl-CoA (R01859, EC 6.4.1.3). Catalysed by acetyl-CoA/propionyl-CoA/long-chain acyl-CoA carboxylase, biotin carboxylase, biotin carboxyl carrier protein: KV203_15685; acetyl-CoA/propionyl-CoA carboxylase carboxyl transferase subunit: KV203_06395; propionyl-CoA/long-chain acyl-CoA carboxylase carboxyl transferase subunit: KV203_15660; acyl-CoA carboxylase epsilon subunit: KV203_15665.
Step 2: (S)-Methylmalonyl-CoA <=> (R)-Methylmalonyl-CoA. (R)-Methylmalonyl-CoA <=> (S)-Methylmalonyl-CoA (R02765, EC 5.1.99.1). Catalysed by methylmalonyl-CoA/ethylmalonyl-CoA epimerase: mce (KV203_05105).
Step 3: (R)-Methylmalonyl-CoA <=> Succinyl-CoA (R00833, EC 5.4.99.2). Catalysed by methylmalonyl-CoA mutase: scpA (KV203_10115), KV203_10120; methylmalonyl-CoA mutase, N-terminal domain: KV203_07950; methylmalonyl-CoA mutase, C-terminal domain: KV203_07955.

Leucine degradation, leucine => acetoacetate + acetyl-CoA (module M00036, partly present):
Step 1: L-Leucine <=> 4-Methyl-2-oxopentanoate. L-Leucine + 2-Oxoglutarate <=> 4-Methyl-2-oxopentanoate + L-Glutamate (R01090, EC 2.6.1.42). Catalysed by branched-chain amino acid aminotransferase: KV203_06725.
Step 2: 4-Methyl-2-oxopentanoate + Enzyme N6-(lipoyl)lysine => [Dihydrolipoyllysine-residue (2-methylpropanoyl)transferase] S-(3-methylbutanoyl)dihydrolipoyllysine. Reaction R07601 then R07602. No gene is listed for this step.
Step 3: [Dihydrolipoyllysine-residue (2-methylpropanoyl)transferase] S-(3-methylbutanoyl)dihydrolipoyllysine => 3-Methylbutanoyl-CoA + Enzyme N6-(dihydrolipoyl)lysine. Reaction R04097. No gene is listed for this step.
Step 4: Enzyme N6-(dihydrolipoyl)lysine => Enzyme N6-(lipoyl)lysine. Enzyme N6-(dihydrolipoyl)lysine + NAD+ <=> Enzyme N6-(lipoyl)lysine + NADH + H+ (R07618, EC 1.8.1.4). Catalysed by dihydrolipoyl dehydrogenase: lpdA (KV203_02415).
Step 5: From the product of step 3: 3-Methylbutanoyl-CoA => 3-Methylcrotonyl-CoA. 3-Methylbutanoyl-CoA + FAD <=> 3-Methylcrotonyl-CoA + FADH2 (R04095, EC 1.3.8.7). Catalysed by acyl-CoA dehydrogenase: KV203_00320, KV203_04825, KV203_04830, KV203_08150, KV203_08175, KV203_11850, KV203_12410, KV203_13000, KV203_17450, KV203_05320.
Step 6: 3-Methylcrotonyl-CoA => 3-Methylglutaconyl-CoA. ATP + 3-Methylcrotonyl-CoA + HCO3- <=> ADP + Orthophosphate + 3-Methylglutaconyl-CoA (R04138, EC 6.4.1.4). Catalysed by 3-methylcrotonyl-CoA carboxylase alpha subunit: KV203_03730; 3-methylcrotonyl-CoA carboxylase beta subunit: KV203_03725.
Step 7: 3-Methylglutaconyl-CoA <=> (S)-3-Hydroxy-3-methylglutaryl-CoA. Reaction R02085. No gene is listed for this step.
Step 8: (S)-3-Hydroxy-3-methylglutaryl-CoA => Acetoacetate. (S)-3-Hydroxy-3-methylglutaryl-CoA <=> Acetyl-CoA + Acetoacetate (R01360, EC 4.1.3.4). Catalysed by hydroxymethylglutaryl-CoA lyase: KV203_02780.

Further reactions:
(S)-2-Methylbutanoyl-CoA => 2-Methylbut-2-enoyl-CoA. (S)-2-Methylbutanoyl-CoA + Acceptor <=> 2-Methylbut-2-enoyl-CoA + Reduced acceptor (R03172, EC 1.3.8.5, 1.3.8.7). Catalysed by acyl-CoA dehydrogenase: KV203_00320, KV203_04825, KV203_04830, KV203_08150, KV203_08175, KV203_11850, KV203_12410, KV203_13000, KV203_17450, KV203_05320; short-chain 2-methylacyl-CoA dehydrogenase: KV203_03735.
2-Methylbut-2-enoyl-CoA => (2S,3S)-3-Hydroxy-2-methylbutanoyl-CoA. (2S,3S)-3-Hydroxy-2-methylbutanoyl-CoA <=> 2-Methylbut-2-enoyl-CoA + H2O (R04204, EC 4.2.1.17). Catalysed by enoyl-CoA hydratase: KV203_04795, KV203_12640; 3-hydroxyacyl-CoA dehydrogenase / enoyl-CoA hydratase / 3-hydroxybutyryl-CoA epimerase: KV203_01450.
(2S,3S)-3-Hydroxy-2-methylbutanoyl-CoA <=> 2-Methylacetoacetyl-CoA. (2S,3S)-3-Hydroxy-2-methylbutanoyl-CoA + NAD+ <=> 2-Methylacetoacetyl-CoA + NADH + H+ (R04203, EC 1.1.1.35). Catalysed by 3-hydroxyacyl-CoA dehydrogenase / enoyl-CoA hydratase / 3-hydroxybutyryl-CoA epimerase: KV203_01450.
2-Methylacetoacetyl-CoA => Propanoyl-CoA + Acetyl-CoA. Propanoyl-CoA + Acetyl-CoA <=> CoA + 2-Methylacetoacetyl-CoA (R00927, EC 2.3.1.16). Catalysed by acetyl-CoA acyltransferase: KV203_08170, KV203_03100, KV203_08055, KV203_17470.
Acetyl-CoA <=> Acetoacetyl-CoA. 2 Acetyl-CoA <=> CoA + Acetoacetyl-CoA (R00238, EC 2.3.1.16, 2.3.1.9). Catalysed by acetyl-CoA C-acetyltransferase: KV203_01445, KV203_05110, KV203_05355, KV203_08540, KV203_13555, KV203_13720, KV203_13915, KV203_14090, bktB (KV203_15385), KV203_17175, KV203_17195, KV203_17280, KV203_18225, KV203_18755, KV203_19200; acetyl-CoA acyltransferase: KV203_08170, KV203_03100, KV203_08055, KV203_17470.
2-Methylpropanoyl-CoA => 2-Methylprop-2-enoyl-CoA. 2-Methylpropanoyl-CoA + Acceptor <=> 2-Methylprop-2-enoyl-CoA + Reduced acceptor (R02661, EC 1.3.8.5, 1.3.8.7). Catalysed by acyl-CoA dehydrogenase: KV203_00320, KV203_04825, KV203_04830, KV203_08150, KV203_08175, KV203_11850, KV203_12410, KV203_13000, KV203_17450, KV203_05320; short-chain 2-methylacyl-CoA dehydrogenase: KV203_03735.
2-Methylprop-2-enoyl-CoA => (S)-3-Hydroxyisobutyryl-CoA. 2-Methylprop-2-enoyl-CoA + H2O <=> (S)-3-Hydroxyisobutyryl-CoA (R04224, EC 4.2.1.17). Catalysed by enoyl-CoA hydratase: KV203_04795, KV203_12640; 3-hydroxyacyl-CoA dehydrogenase / enoyl-CoA hydratase / 3-hydroxybutyryl-CoA epimerase: KV203_01450.
(S)-Methylmalonate semialdehyde => Methylmalonate. (S)-Methylmalonate semialdehyde + NAD+ + H2O <=> Methylmalonate + NADH + H+ (R03869, EC 1.2.1.3). Catalysed by aldehyde dehydrogenase (NAD+): KV203_05380, KV203_08205, KV203_08525, KV203_08640, KV203_10755, KV203_13530, KV203_13600, KV203_16805, KV203_18590.
3-Methylcrotonyl-CoA <=> 3-Hydroxyisovaleryl-CoA. 3-Hydroxyisovaleryl-CoA <=> 3-Methylcrotonyl-CoA + H2O (R04137, EC 4.2.1.17). Catalysed by enoyl-CoA hydratase: KV203_04795, KV203_12640; 3-hydroxyacyl-CoA dehydrogenase / enoyl-CoA hydratase / 3-hydroxybutyryl-CoA epimerase: KV203_01450.
Acetoacetate => Acetoacetyl-CoA. ATP + Acetoacetate + CoA <=> AMP + Diphosphate + Acetoacetyl-CoA (R01357, EC 6.2.1.16). Catalysed by acetoacetyl-CoA synthetase: KV203_03750.
L-Valine <=> 3-Methyl-2-oxobutanoic acid. L-Valine + 2-Oxoglutarate <=> 3-Methyl-2-oxobutanoic acid + L-Glutamate (R01214, EC 2.6.1.42). Catalysed by branched-chain amino acid aminotransferase: KV203_06725.
L-Isoleucine <=> (S)-3-Methyl-2-oxopentanoic acid. L-Isoleucine + 2-Oxoglutarate <=> (S)-3-Methyl-2-oxopentanoic acid + L-Glutamate (R02199, EC 2.6.1.42). Catalysed by branched-chain amino acid aminotransferase: KV203_06725.

Compounds on the reference map, across all species:
Acetyl-CoA; Thiamin diphosphate; Succinyl-CoA; Propanoyl-CoA; L-Leucine; 3-Methyl-2-oxobutanoic acid; Acetoacetate; L-Valine; 4-Methyl-2-oxopentanoate; Acetoacetyl-CoA; 2-Methyl-3-oxopropanoate; (S)-3-Hydroxy-3-methylglutaryl-CoA; L-Isoleucine; 2-Methylpropanoyl-CoA; (S)-3-Methyl-2-oxopentanoic acid; (S)-Methylmalonyl-CoA; (R)-3-Amino-2-methylpropanoate; (R)-Methylmalonyl-CoA; Methylmalonate; 3-Methylbutanoyl-CoA; 3-Methylcrotonyl-CoA; 3-Methylglutaconyl-CoA; L-3-Aminoisobutanoate; 2-Methylacetoacetyl-CoA; 2-Methylbut-2-enoyl-CoA; 2-Methylprop-2-enoyl-CoA; (2S,3S)-3-Hydroxy-2-methylbutanoyl-CoA; Branched chain fatty acid; 3-Hydroxyisovaleryl-CoA; (S)-3-Hydroxyisobutyryl-CoA; (S)-3-Hydroxyisobutyrate; (S)-Methylmalonate semialdehyde; Enzyme N6-(lipoyl)lysine; Enzyme N6-(dihydrolipoyl)lysine; 3-Methyl-1-hydroxybutyl-ThPP; [Dihydrolipoyllysine-residue (2-methylpropanoyl)transferase] S-(3-methylbutanoyl)dihydrolipoyllysine; 2-Methyl-1-hydroxypropyl-ThPP; [Dihydrolipoyllysine-residue (2-methylpropanoyl)transferase] S-(2-methylpropanoyl)dihydrolipoyllysine; 2-Methyl-1-hydroxybutyl-ThPP; [Dihydrolipoyllysine-residue (2-methylpropanoyl)transferase] S-(2-methylbutanoyl)dihydrolipoyllysine; (S)-2-Methylbutanoyl-CoA; 3-Hydroxyisovalerate

Modules complete in this genome:
Propanoyl-CoA metabolism, propanoyl-CoA => succinyl-CoA (M00741)

Related pathways:
Citrate cycle (TCA cycle); Pyrimidine metabolism; Valine, leucine and isoleucine biosynthesis; Propanoate metabolism; Terpenoid backbone biosynthesis
